MapMan bin: RNA processing > RNA modification > tRNA methylation > TRM9-TRM112 tRNA uridine-methyltransferase complex > component TRM112
Species: Punica granatum
Database: MapMan bin assignment (PLAZA 5.0)
Identifier: 16.5.7.4.2
Parent bin: RNA processing > RNA modification > tRNA methylation > TRM9-TRM112 tRNA uridine-methyltransferase complex

Genes assigned to this bin (1):
- PGR042G0728
